Glycine biosynthesis in Legionella longbeachae NSW150

Class: Amino-acid biosynthesis. Proteins placed by automatic annotation (unreviewed entries).

Sub-pathway: glycine from L-serine
Step 1 of 1: glycine hydroxymethyltransferase (EC 2.1.2.1). Genes: glyA (LLO_0824, D3HQJ9)
  (6R)-5,10-methylene-5,6,7,8-tetrahydrofolate + glycine + H2O = (6S)-5,6,7,8-tetrahydrofolate + L-serine [RHEA:15481]
